Cell cycle organisation > germline development > embryogenesis > regulatory factor (GEX1)
Trifolium pratense, MapMan bin assignment (PLAZA 5.0)

Identifier: 13.7.4.1
Parent bin: Cell cycle organisation > germline development > embryogenesis

Genes assigned to this bin (2):
- TPR.G37900
- TPR.G8950
